# 478481 targets

Organism: Arabidopsis lyrata
Source: PlantRegMap
Method: promoter motif matches that lie in conserved elements or pass the FunTFBS conservation filter

Targets with a functional binding site (FunTFBS) (9):
486976, 353160, 917410, 890791, 918108, 944364, 940079, 495065, 948528

Targets with a motif in a conserved element (134):
315794, 316796, 317804, 322499, 325890, 328109, 328786, 335156, 337410, 340150, 341028, 345096, 347189, 350357, 353479, 355442, 356158, 472958, 473232, 473339, 473408, 473651, 474228, 475070, 475959,
478465, 478504, 478716, 479245, 479647, 479658, 480108, 480308, 481213, 482295, 483683, 483853, 484955, 485085, 485405, 485440, 485770, 485876, 486254, 486323, 486481, 486536, 486690, 486691, 486731,
486999, 487406, 487852, 488237, 488305, 489841, 489952, 490074, 490095, 490831, 491076, 491109, 491404, 491406, 493143, 494025, 495621, 495829, 496025, 496228, 496445, 887608, 887613, 890387, 892285,
893654, 898848, 901120, 902358, 904520, 906228, 907188, 912825, 914113, 915225, 915258, 915259, 917635, 917774, 918289, 918929, 918980, 919156, 919625, 919825, 920142, 920393, 921873, 923832, 924207,
925320, 925447, 925560, 925695, 926334, 927178, 928719, 929394, 931158, 933257, 935864, 936437, 937256, 938189, 939448, 939449, 939814, 939945, 940641, 940645, 940697, 941526, 942188, 942506, 942536,
943218, 943733, 946413, 946935, 947659, 949311, 950416, 950622, 950950
